Gluconeogenesis in Thermosipho africanus TCF52B

Genome GCF_000021285.1 (Thermotogota); 3 of 6 orthologous groups present.

- PpsA, Phosphoenolpyruvate synthase/pyruvate phosphate dikinase (COG0574; EC 2.7.9.1;EC 2.7.9.2): THA_RS01990 (WP_012579543.1, 881 aa)
  pyruvate + phosphate + ATP = phosphoenolpyruvate + AMP + diphosphate + H(+); pyruvate + ATP + H2O = phosphoenolpyruvate + AMP + phosphate + 2 H(+)
- PckA, Phosphoenolpyruvate carboxykinase, ATP-dependent (COG1866; EC 4.1.1.49): THA_RS07415 (WP_308507385.1, 546 aa)
  oxaloacetate + ATP = phosphoenolpyruvate + ADP + CO2
- SuhB, Archaeal fructose-1,6-bisphosphatase (COG0483; EC 3.1.3.11): THA_RS07865 (WP_004102244.1, 255 aa)
  beta-D-fructose 1,6-bisphosphate + H2O = beta-D-fructose 6-phosphate + phosphate
Not found in this genome: PckG (COG1274), Fbp (COG0158), FbpC (COG3855)
